Target: Rerg
Organism: Mus musculus (translated from human by orthology)
Identifier: Q8R367
Protein name: Ras-related and estrogen-regulated growth inhibitor

Regulation collected from pathway and interaction resources:
- Ar (Androgen receptor) regulates transcription of Rerg [HTRIdb; PMID 20610535]
- Esr1 (Estrogen receptor) regulates transcription of Rerg [ENCODE-proximal, HTRIdb, PAZAR, ReMap, DoRothEA confidence B; PMID 18414489]